One subsystem of EMBL GEMs Tolumonas auensis DSM 9187, a genome-scale metabolic model of Tolumonas auensis DSM 9187: 3 reactions and 6 genes.
The model file names no subsystems; reactions are grouped by the subsystem or pathway that their identifiers have in BiGG, VMH, KEGG or MetaCyc, so a group may be only a fragment of its pathway.

reaction | equation | compartment | EC | gene rule | PMID
HPA permease | H+ [periplasm] + 3 Hydroxyphenylacetic acid [periplasm] => H+ [cytosol] + 3 Hydroxyphenylacetic acid [cytosol] | several | - | WP_015879696.1 | -
HPA monooxygenase | H+ + Nicotinamide adenine dinucleotide - reduced + O2 + 3 Hydroxyphenylacetic acid => H2O + Nicotinamide adenine dinucleotide + 3-4-Dihydroxyphenylacetate | cytosol | 1.14.14.9 | WP_012728446.1 and WP_012728448.1 | -
Phenylacetic acid transport via outer membrane porin | Phenylacetic acid [extracellular space] <=> Phenylacetic acid [periplasm] | several | - | WP_012728276.1 or WP_012728711.1 or WP_012729532.1 | -

Genes: WP_015879696.1, WP_012728446.1, WP_012728448.1, WP_012728276.1, WP_012728711.1, WP_012729532.1

Subsystem: Aromatic Acid Breakdown